Phospholipid metabolism in Enorma massiliensis

Class: Lipid metabolism. Proteins placed by automatic annotation (unreviewed entries).

Member: acyl phosphate:glycerol-3-phosphate acyltransferase (EC 2.3.1.275). Genes: plsY (B5G21_00470, A0A1Y3UBH3)
  an acyl phosphate + sn-glycerol 3-phosphate = a 1-acyl-sn-glycero-3-phosphate + phosphate [RHEA:34075]
Member: phosphate acyltransferase (EC 2.3.1.274). Genes: plsX (B5G21_09255, A0A1Y3TYI5)
  a fatty acyl-[ACP] + phosphate = an acyl phosphate + holo-[ACP] [RHEA:42292]
Other members. Genes: B5G21_00510 (A0A1Y3U6V5), B5G21_00620 (A0A1Y3U6W6)
